Organism: Saccharum spontaneum
Source: MapMan bin assignment (PLAZA 5.0)

Genes assigned to this bin (4):
Sspon.03G0022430-1A, Sspon.03G0022430-2B, Sspon.03G0022430-3C, Sspon.03G0022430-4D

MapMan bin: Protein homeostasis > protein quality control > smallHsp holdase chaperone activities > class-C-II protein
Identifier: 19.1.8.2
Parent bin: Protein homeostasis > protein quality control > smallHsp holdase chaperone activities
